Organism: Rattus norvegicus

Receptors in cell-cell communication lists:
- Trhr (Thyrotropin-releasing hormone receptor): listed by ConnectomeDB2025; inferred from the human pair; PMID 15117874, 2175902, 9794253

Ligand: Trh
Protein name: Pro-thyrotropin-releasing hormone